Pathway: Nitrotoluene degradation - Rubellicoccus peritrichatus
KEGG pathway puo00633
Organism: Rubellicoccus peritrichatus (Prokaryotes > Bacteria > Verrucomicrobiota > Rubellicoccus)
Derived from the reference map by orthology, which does not show that the pathway is active here.
Class: Metabolism > Xenobiotics biodegradation and metabolism

[Reactions]
  Trinitrotoluene => 4-Hydroxylamino-2,6-dinitrotoluene. Trinitrotoluene + 2 NADPH + 2 H+ <=> 4-Hydroxylamino-2,6-dinitrotoluene + 2 NADP+ + H2O (R08014, EC 1.-.-.-). Catalysed by N-ethylmaleimide reductase: RZN69_02560.
  Trinitrotoluene => 4-Hydroxylamino-2,6-dinitrotoluene. Trinitrotoluene + 2 NADH + 2 H+ <=> 4-Hydroxylamino-2,6-dinitrotoluene + 2 NAD+ + H2O (R08017, EC 1.-.-.-). Catalysed by N-ethylmaleimide reductase: RZN69_02560.
  Trinitrotoluene => 2-Hydroxylamino-4,6-dinitrotoluene. Trinitrotoluene + 2 NADH + 2 H+ <=> 2-Hydroxylamino-4,6-dinitrotoluene + 2 NAD+ + H2O (R08042, EC 1.-.-.-). Catalysed by N-ethylmaleimide reductase: RZN69_02560.
